Pathway: Mycolic acid biosynthesis - Neomicrococcus aestuarii
KEGG pathway nae00074
Organism: Neomicrococcus aestuarii (Prokaryotes > Bacteria > Actinomycetota > Neomicrococcus)
Genes are placed on KEGG's reference pathway by orthology. The organism may not use every step.
Class: Metabolism > Lipid metabolism

[Reactions]
  Acetyl-CoA => Malonyl-CoA. ATP + Acetyl-CoA + HCO3- <=> ADP + Orthophosphate + Malonyl-CoA (R00742, EC 6.4.1.2). Catalysed by acetyl-CoA/propionyl-CoA/long-chain acyl-CoA carboxylase, biotin carboxylase, biotin carboxyl carrier protein: BHE16_04775, BHE16_08630.
  Malonyl-CoA + Acyl-carrier protein => Malonyl-[acyl-carrier protein]. Malonyl-CoA + Acyl-carrier protein <=> CoA + Malonyl-[acyl-carrier protein] (R01626, EC 2.3.1.39). Catalysed by [acyl-carrier-protein] S-malonyltransferase: BHE16_01860.
  Very-long-chain acyl-CoA => Very-long-chain alpha-carboxyacyl-CoA. ATP + Very-long-chain acyl-CoA + HCO3- <=> ADP + Orthophosphate + Very-long-chain alpha-carboxyacyl-CoA (R13256, EC 6.4.1.-). Catalysed by acetyl-CoA/propionyl-CoA/long-chain acyl-CoA carboxylase, biotin carboxylase, biotin carboxyl carrier protein: BHE16_04775, BHE16_08630; propionyl-CoA/long-chain acyl-CoA carboxylase carboxyl transferase subunit: BHE16_04735.
  Apo-[acyl-carrier protein] => Acyl-carrier protein. CoA + Apo-[acyl-carrier protein] <=> Adenosine 3',5'-bisphosphate + Acyl-carrier protein (R01625, EC 2.7.8.7). Catalysed by holo-[acyl-carrier protein] synthase: BHE16_11630.

[Other genes on the map]
  BHE16_01850: acyl carrier protein [K02078]
